Pathway: map04900 - Pseudocercospora fijiensis
KEGG pathway pfj04900
Organism: Pseudocercospora fijiensis (Eukaryotes > Fungi > Ascomycetes > Dothideomycetes)
Genes are placed on KEGG's reference pathway by orthology. The organism may not use every step.

[Genes]
- MYCFIDRAFT_41843: hypothetical protein [K01052; EC 3.1.1.13]
- MYCFIDRAFT_209571: hypothetical protein [K01054; EC 3.1.1.23]
- MYCFIDRAFT_197410: hypothetical protein [K01495; EC 3.5.4.16]
- MYCFIDRAFT_34779: hypothetical protein [K01495; EC 3.5.4.16]
- MYCFIDRAFT_207468: hypothetical protein [K01593; EC 4.1.1.28, 4.1.1.105]
- GSK3 (MYCFIDRAFT_50287): serine/threonine protein kinase [K03083; EC 2.7.11.26]
- MYCFIDRAFT_70986: hypothetical protein [K03283]
- MYCFIDRAFT_54840: hypothetical protein [K04079]
- MYCFIDRAFT_51107: MAP kinase [K04371; EC 2.7.11.24]
- MYCFIDRAFT_88295: g-protein beta subunit-like protein [K04536]
- MYCFIDRAFT_149799: G-protein coupled receptor alpha subunit [K04630]
- Gpa (MYCFIDRAFT_42624): guanine nucleotide binding protein, alpha subunit [K04630]
- MYCFIDRAFT_154253: hypothetical protein [K06067; EC 3.5.1.98]
- TOR2 (MYCFIDRAFT_205476): phosphatidylinositol 3-kinase tor2 [K07203; EC 2.7.11.1]
- MYCFIDRAFT_54941: tubulin beta chain [K07375]
- MYCFIDRAFT_216851: hypothetical protein [K15156]
